Protoporphyrin-IX biosynthesis in Paralysiella testudinis

Class: Porphyrin-containing compound metabolism. Proteins placed by automatic annotation (unreviewed entries).

Sub-pathway: 5-aminolevulinate from L-glutamyl-tRNA(Glu)
Step 1 of 2: glutamyl-tRNA reductase (EC 1.2.1.70). Genes: hemA (JQU52_08085, A0A892ZG57)
  (S)-4-amino-5-oxopentanoate + tRNA(Glu) + NADP(+) = L-glutamyl-tRNA(Glu) + NADPH + H(+) [RHEA:12344]
Step 2 of 2: glutamate-1-semialdehyde 2,1-aminomutase (EC 5.4.3.8). Genes: hemL (JQU52_10025, A0A892ZCN2)
  (S)-4-amino-5-oxopentanoate = 5-aminolevulinate [RHEA:14265]

Sub-pathway: coproporphyrinogen-III from 5-aminolevulinate
Step 1 of 4: porphobilinogen synthase (EC 4.2.1.24). Genes: hemB (JQU52_09180, A0A892ZE57)
  2 5-aminolevulinate = porphobilinogen + 2 H2O + H(+) [RHEA:24064]
Step 2 of 4: hydroxymethylbilane synthase (EC 2.5.1.61). Genes: hemC (JQU52_05970, A0A892ZKH4)
  4 porphobilinogen + H2O = hydroxymethylbilane + 4 NH4(+) [RHEA:13185]
Step 3 of 4: uroporphyrinogen-III synthase (EC 4.2.1.75). Genes: JQU52_05975 (A0A892ZQ32)
  hydroxymethylbilane = uroporphyrinogen III + H2O [RHEA:18965]
Step 4 of 4: uroporphyrinogen decarboxylase (EC 4.1.1.37). Genes: hemE (JQU52_05990, A0A892ZJ10)
  uroporphyrinogen III + 4 H(+) = coproporphyrinogen III + 4 CO2 [RHEA:19865]

Sub-pathway: protoporphyrinogen-IX from coproporphyrinogen-III (AdoMet route)
Step 1 of 1: coproporphyrinogen dehydrogenase (EC 1.3.98.3). Genes: hemN (JQU52_10755, A0A892ZI32)
  coproporphyrinogen III + 2 S-adenosyl-L-methionine = protoporphyrinogen IX + 2 5'-deoxyadenosine + 2 L-methionine + 2 CO2 [RHEA:15425]

Sub-pathway: protoporphyrinogen-IX from coproporphyrinogen-III (O2 route)
Step 1 of 1: coproporphyrinogen oxidase (EC 1.3.3.3). Genes: hemF (JQU52_06625, A0A892ZKP7)
  coproporphyrinogen III + O2 + 2 H(+) = protoporphyrinogen IX + 2 CO2 + 2 H2O [RHEA:18257]

Sub-pathway: protoporphyrin-IX from protoporphyrinogen-IX
Step 1 of 1. Genes: JQU52_10010 (A0A892ZDP4)
  protoporphyrinogen IX + 3 A = protoporphyrin IX + 3 AH2 [RHEA:62000]
